Organism: Sporisorium scitamineum. Proteins placed by automatic annotation (unreviewed entries).

Other members. Genes: SSCI00250.1 (A0A0F7RTC9), SSCI02770.1 (A0A0F7RV12), SSCI67260.1 (A0A0F7RWT4), SSCI81580.1 (A0A0F7RZR8), SSCI46640.1 (A0A0F7S0U9), SSCI56700.1 (A0A0F7S239), SSCI82160.1 (A0A0F7S388), SSCI02400.1 (A0A0F7S5J0), SSCI85040.1 (A0A0F7S9W8), SSCI81590.1 (A0A0F7SB73), SSCI63540.1 (A0A0F7SBE3), SSCI50590.1 (A0A0F7SBF3)

Pathway: glycosylphosphatidylinositol-anchor biosynthesis (glycolipid biosynthesis) in Sporisorium scitamineum.
